698960.3 (emmamglass/bacterialvaginosis_interactions): Selenocompound metabolism
Organism: Gardnerella greenwoodii 00703Dmash
4 reactions and 10 genes.
The model file names no subsystems; reactions are grouped by the subsystem or pathway that their identifiers have in BiGG, VMH, KEGG or MetaCyc, so a group may be only a fragment of its pathway.
The model names genes by KEGG entries, such as fll:EI427_00450. These are probably homologs, not this organism's own genes.

reaction | equation | compartment | EC | gene rule | PMID
rxn32752_c: Hydrogen selenide:NADP+ oxidoreductase | Selenite + 3 NADPH + 4 H+ <=> Selenide + 3 H2O + 3 NADP | cytosol | 1.8.1.-, 1.8.1.9 | mter:4434518_02166 or fll:EI427_00450 or pto:PTO0734 or gva:HMPREF0424_0054 | -
rxn16213_c: methaneselenol:NADP+ oxidoreductase | Methylselenic acid + 2 NADPH + 3 H+ <=> Methaneselenol + 2 H2O + 2 NADP | cytosol | 1.8.1.9 | mter:4434518_02166 or fll:EI427_00450 or pto:PTO0734 or gva:HMPREF0424_0054 | -
rxn23129_c: ATP:selenate adenylyltransferase | Selenate + ATP <=> PPi + Adenylylselenate | cytosol | 2.7.7.4 | abq:ABAZ39_06030 or rpd:RPD_1153 or gak:X907_0578 or rpe:RPE_1761 | -
rxn16206_c: 5-methyltetrahydropteroyltri-L-glutamate:L-selenohomocysteine Se-methyltransferase | 5-Methyltetrahydropteroyltri-L-glutamate + Selenohomocysteine <=> Tetrahydropteroyltri-L-glutamate + Selenomethionine | cytosol | 2.1.1.13, 2.1.1.14 | daa:AKL17_2636 or gva:HMPREF0424_0934 | -